# Cellular respiration > glycolysis > cytosolic glycolysis > phosphofructokinase activities > pyrophosphate-dependent phosphofructokinase

Organism: Chara braunii
Source: MapMan bin assignment (PLAZA 5.0)

Genes assigned to this bin (1):
- PFP-BETA

Identifier: 2.1.1.1.2
Parent bin: Cellular respiration > glycolysis > cytosolic glycolysis > phosphofructokinase activities
